1,6-anhydro-N-acetylmuramate degradation in Antarctobacter albus

Class: Amino-sugar metabolism. Proteins placed by automatic annotation (unreviewed entries).

Member: anhydro-N-acetylmuramic acid kinase (EC 2.7.1.170). Genes: anmK (OA50_03312, A0A0B3SPC6)
  1,6-anhydro-N-acetyl-beta-muramate + ATP + H2O = N-acetyl-D-muramate 6-phosphate + ADP + H(+) [RHEA:24952]
